Organism: Actinacidiphila alni. Proteins placed by automatic annotation (unreviewed entries).

Sub-pathway: L-alanine and anthranilate from L-kynurenine
Step 1 of 1: kynureninase (EC 3.7.1.3). Genes: kynU (SAMN05216251_12565, A0A1I2KX28)
  L-kynurenine + H2O = anthranilate + L-alanine + H(+) [RHEA:16813]
  3-hydroxy-L-kynurenine + H2O = 3-hydroxyanthranilate + L-alanine + H(+) [RHEA:25143]

Pathway: L-kynurenine degradation (amino-acid degradation) in Actinacidiphila alni.
